Glyoxylate cycle in Phytopseudomonas flavescens

Class: Carbohydrate metabolism. Proteins placed by automatic annotation (unreviewed entries).

Sub-pathway: (S)-malate from isocitrate
Step 2 of 2: malate synthase (EC 2.3.3.9). Genes: glcB (FHR27_004912, A0A7Y9XRP1)
  glyoxylate + acetyl-CoA + H2O = (S)-malate + CoA + H(+) [RHEA:18181]
